Organism: Natronorubrum bangense JCM 10635. Proteins placed by automatic annotation (unreviewed entries).

Sub-pathway: L-valine from pyruvate
Step 1 of 4: acetolactate synthase (EC 2.2.1.6). Genes: C494_02471 (L9WRX4)
  2 pyruvate + H(+) = (2S)-2-acetolactate + CO2 [RHEA:25249]
Step 2 of 4: ketol-acid reductoisomerase (NADP(+)) (EC 1.1.1.86); ketol-acid reductoisomerase [NAD(P)(+)] (EC 1.1.1.383); ketol-acid reductoisomerase (NAD(+)) (EC 1.1.1.382). Genes: ilvC (C494_02461, L9WR51)
  (2R)-2,3-dihydroxy-3-methylbutanoate + NADP(+) = (2S)-2-acetolactate + NADPH + H(+) [RHEA:22068]
  (2R,3R)-2,3-dihydroxy-3-methylpentanoate + NADP(+) = (S)-2-ethyl-2-hydroxy-3-oxobutanoate + NADPH + H(+) [RHEA:13493]
  (2R)-2,3-dihydroxy-3-methylbutanoate + NAD(+) = (2S)-2-acetolactate + NADH + H(+) [RHEA:30627]
Step 3 of 4: dihydroxy-acid dehydratase (EC 4.2.1.9). Genes: ilvD (C494_17703, L9W397)
  (2R,3R)-2,3-dihydroxy-3-methylpentanoate = (S)-3-methyl-2-oxopentanoate + H2O [RHEA:27694]
  (2R)-2,3-dihydroxy-3-methylbutanoate = 3-methyl-2-oxobutanoate + H2O [RHEA:24809]
Step 4 of 4: branched-chain-amino-acid transaminase (EC 2.6.1.42). Genes: ilvE (C494_01881, L9WQS7)
  L-leucine + 2-oxoglutarate = 4-methyl-2-oxopentanoate + L-glutamate [RHEA:18321]
  L-valine + 2-oxoglutarate = 3-methyl-2-oxobutanoate + L-glutamate [RHEA:24813]
  L-isoleucine + 2-oxoglutarate = (S)-3-methyl-2-oxopentanoate + L-glutamate [RHEA:24801]

Not placed at a step:
Other members. Genes: C494_02466 (L9WR64)

Pathway: L-valine biosynthesis (amino-acid biosynthesis) in Natronorubrum bangense JCM 10635.
